Phosphatidylethanolamine biosynthesis in Dyadobacter soli

Class: Phospholipid metabolism. Proteins placed by automatic annotation (unreviewed entries).

Sub-pathway: phosphatidylethanolamine from CDP-diacylglycerol
Step 2 of 2: phosphatidylserine decarboxylase (EC 4.1.1.65). Genes: psd (SAMN04487996_106239, A0A1G7F2V7)
  a 1,2-diacyl-sn-glycero-3-phospho-L-serine + H(+) = a 1,2-diacyl-sn-glycero-3-phosphoethanolamine + CO2 [RHEA:20828]
